Siroheme biosynthesis in Anaerococcus hydrogenalis ACS-025-V-Sch4

Class: Porphyrin-containing compound metabolism. Proteins placed by automatic annotation (unreviewed entries).

Other members. Genes: HMPREF9246_0811 (F0GYK3)
